One subsystem of EMBL GEMs Mucilaginibacter paludis DSM 18603, a genome-scale metabolic model of Mucilaginibacter paludis DSM 18603: 5 reactions and 4 genes.
The model file names no subsystems; reactions are grouped by the subsystem or pathway that their identifiers have in BiGG, VMH, KEGG or MetaCyc, so a group may be only a fragment of its pathway.

- DCMP + H+ + H2O <=> DUMP + Ammonium in the cytosol. DCMP deaminase (EC 3.5.4.12), encoded by WP_008511401.1.
- CTP + H+ + H2O => Ammonium + UTP in the cytosol. DCTP deaminase (EC 3.5.4.13), encoded by WP_008509089.1.
- Cytidine + ITP => CMP + H+ + IDP in the cytosol. ITP:cytidine 5'-phosphotransferase (EC 2.7.1.48), encoded by WP_008510662.1.
- H+ + IDP + Phosphoenolpyruvate => ITP + Pyruvate in the cytosol. Pyruvate kinase(5) (EC 2.7.1.40), encoded by WP_008508388.1.
- ITP + Uridine => H+ + IDP + UMP in the cytosol. Uridine kinase (ITP:Uridine) (EC 2.7.1.48), encoded by WP_008510662.1.

Genes: WP_008511401.1, WP_008509089.1, WP_008510662.1, WP_008508388.1

Subsystem: Pyrimidine metabolism